Peptidoglycan biosynthesis in Vibrio splendidus
Subsystem of Vibrio_splendidus_S43_bc38_testmultiplegenomes (TheMEMOLab/SalmonMicrobialGenomeAtlas_SMGA), a genome-scale metabolic model of Vibrio splendidus. It holds 7 reactions and 5 genes.
The model file names no subsystems; reactions are grouped by the subsystem or pathway that their identifiers have in BiGG, VMH, KEGG or MetaCyc, so a group may be only a fragment of its pathway.

1. UDP N acetylmuramoyl L alanyl D glutamyl L lysine alanyl D alanine (R_rxn03141), EC 6.3.2.10
   ATP + D-Alanyl-D-alanine + UDP-N-acetylmuramoyl-L-alanyl-gamma-D-glutamyl-L-lysine => H+ + ADP + Phosphate + UDP-N-acetylmuramoyl-L-alanyl-gamma-D-glutamyl-L-lysyl-D-alanyl-D-alanine  (cytosol)
   Genes: Vibrio_splendidus_S43_bc38__testmultiplegenomes.RAST.CDS.2805

2. UDPMurAcoyl L Ala D gamma Glu L Lys D Ala D Ala undecaprenyl phosphate phospho N acetylmuramoyl pentapeptide transferase (R_rxn03903), EC 2.7.8.13
   UDP-N-acetylmuramoyl-L-alanyl-gamma-D-glutamyl-L-lysyl-D-alanyl-D-alanine + Undecaprenyl phosphate <=> UMP + Undecaprenyl-diphospho-N-acetylmuramoyl-L-alanyl-gamma-D-glutamyl-L-lysyl-D-alanyl-D-alanine  (cytosol)
   Genes: Vibrio_splendidus_S43_bc38__testmultiplegenomes.RAST.CDS.2804

3. UDP N acetyl D glucosamine N acetyl alpha D muramyloyl L Ala gamma D Glu L Lys D Ala D Ala diphosphoundecaprenol 4 beta N acetylglucosaminlytransferase (R_rxn03933), EC 2.4.1.227
   UDP-N-acetyl-D-glucosamine + Undecaprenyl-diphospho-N-acetylmuramoyl-L-alanyl-gamma-D-glutamyl-L-lysyl-D-alanyl-D-alanine <=> UDP + Undecaprenyl-diphospho-N-acetylmuramoyl-(N-acetylglucosamine)-L-alanyl-gamma-D-glutamyl-L-lysyl-D-alanyl-D-alanine  (cytosol)
   Genes: Vibrio_splendidus_S43_bc38__testmultiplegenomes.RAST.CDS.2801

4. Undecaprenyl diphospho N acetylmuramoyl N acetylglucosamine L alanyl gamma D glutamyl L lysyl D alanyl D alanine ammonia ligase ADP forming (R_rxn03407), EC 6.3.5.-
   ATP + Ammonium + Undecaprenyl-diphospho-N-acetylmuramoyl-(N-acetylglucosamine)-L-alanyl-gamma-D-glutamyl-L-lysyl-D-alanyl-D-alanine => H+ + ADP + Phosphate + Undecaprenyl-diphospho-N-acetylmuramoyl-(N-acetylglucosamine)-L-alanyl-D-isoglutaminyl-L-lysyl-D-alanyl-D-alanine  (cytosol)
   Genes: Vibrio_splendidus_S43_bc38__testmultiplegenomes.RAST.CDS.3154

5. UDP N acetylmuramoyl L alanyl gamma D glutamyl meso 2 6 diaminopimeloyl D alanyl D alanine undecaprenyl phosphate phospho N acetylmuramoyl pentapeptide transferase (R_rxn03904), EC 2.7.8.13
   UDP-N-acetylmuramoyl-L-alanyl-D-glutamyl-meso-2,6-diaminopimeloyl-D-alanyl-D-alanine + Undecaprenyl phosphate <=> UMP + Undecaprenyl-diphospho-N-acetylmuramoyl-L-alanyl-D-glutamyl-meso-2,6-diaminopimeloyl-D-alanyl-D-alanine  (cytosol)
   Genes: Vibrio_splendidus_S43_bc38__testmultiplegenomes.RAST.CDS.2804

6. UDP N acetyl D glucosamine undecaprenyl diphospho N acetylmuramoyl L alanyl gamma D glutamyl meso 2 6 diaminopimeloyl D alanyl D alanine 4 beta N acetylglucosaminlytransferase (R_rxn03408), EC 2.4.1.227
   UDP-N-acetyl-D-glucosamine + Undecaprenyl-diphospho-N-acetylmuramoyl-L-alanyl-D-glutamyl-meso-2,6-diaminopimeloyl-D-alanyl-D-alanine <=> UDP + Undecaprenyl-diphospho-N-acetylmuramoyl-(N-acetylglucosamine)-L-ala-D-glu-meso-2,6-diaminopimeloyl-D-ala-D-ala  (cytosol)
   Genes: Vibrio_splendidus_S43_bc38__testmultiplegenomes.RAST.CDS.2801

7. undecaprenyl diphosphate phosphohydrolase (R_rxn03901), EC 3.6.1.27
   H2O + Undecaprenyl diphosphate => 2 H+ + Phosphate + Undecaprenyl phosphate  (cytosol)
   Genes: Vibrio_splendidus_S43_bc38__testmultiplegenomes.RAST.CDS.2845